Organism: Chenopodium quinoa
Source: MapMan bin assignment (PLAZA 5.0)

Genes assigned to this bin (4):
- LOC110690666 (MACPF domain-containing protein CAD1-like)
- LOC110736580 (MACPF domain-containing protein CAD1-like)
- AUR62036612
- LOC110731093 (MACPF domain-containing protein CAD1-like)

MapMan bin: Multi-process regulation > Programmed Cell Death (PCD) system > PCD regulatory protein (CAD1)
Identifier: 27.2.11
Parent bin: Multi-process regulation > Programmed Cell Death (PCD) system
